Carbohydrate-active enzymes of one genome, by CAZy family (locus or protein name [GenBank protein]).
Glycoside Hydrolases (GH) in 46 proteins; GlycosylTransferases (GT) in 56 proteins; Polysaccharide Lyases (PL) in 1 proteins; Carbohydrate Esterases (CE) in 5 proteins; Carbohydrate-Binding Modules (CBM) in 6 proteins

GH1 (1): PO860_17625 [WEA59462.1]
GH2 (4): PO860_19575 [WEA59817.1]; PO860_00690 [WEA60433.1]; PO860_17975 [WEA59524.1]; PO860_10775 [WEA62300.1]
GH3 (1): PO860_07460 (NagZ) [WEA61690.1]
GH5 (2): PO860_21475 [WEA60169.1]; PO860_03695 [WEA60986.1]
GH8 (1): PO860_05885 [WEA61400.1]
GH10 (1): PO860_15315 [WEA59044.1]
GH13 (3): PO860_01805 [WEA60640.1]; PO860_14735 [WEA58941.1]; PO860_09055 (fragment) [WEA61978.1]
GH15 (1): PO860_11540 [WEA58355.1]
GH16 (1): PO860_16155 [WEA62495.1]
GH19 (1): PO860_04605 [WEA61160.1]
GH20 (1): PO860_17860 [WEA59504.1]
GH23 (4): PO860_07320 [WEA61665.1]; PO860_13530 [WEA58727.1]; PO860_05145 [WEA61259.1]; PO860_13505 [WEA58722.1]
GH25 (3): PO860_13550 [WEA58730.1]; PO860_05385 [WEA62597.1]; PO860_09680 [WEA62096.1]
GH26 (2): PO860_20665 [WEA60018.1]; PO860_00935 [WEA62556.1]
GH43+CBM91 (1): PO860_10755 [WEA62298.1]
GH102 (1): PO860_20315 [WEA59957.1]
GH103 (4): PO860_20140 [WEA59923.1]; PO860_17160 [WEA59376.1]; PO860_20920 [WEA60065.1]; PO860_13555 [WEA58731.1]
GH127 (1): PO860_18765 [WEA59662.1]
GH136 (1): PO860_11800 [WEA58404.1]
GH144 (1): PO860_19515 [WEA59806.1]
GH154 (1): PO860_20680 [WEA60021.1]
GH176 (1): PO860_04315 [WEA61107.1]
GHnc (5): PO860_01070 [WEA60501.1]; PO860_11795 [WEA58403.1]; PO860_15390 [WEA59057.1]; PO860_09050 [WEA61977.1]; PO860_01695 [WEA62563.1]
GT1 (2): PO860_15370 (fragment) [WEA59054.1]; PO860_15365 (fragment) [WEA59053.1]
GT2 (16): PO860_15360 [WEA59052.1]; PO860_15355 [WEA59051.1]; PO860_15350 [WEA59050.1]; PO860_21505 [WEA60175.1]; PO860_02070 [WEA60690.1]; PO860_03685 [WEA60984.1]; PO860_00940 [WEA60478.1]; PO860_21740 [WEA60214.1]; PO860_03660 [WEA60979.1]; PO860_15255 [WEA59032.1]; PO860_20655 [WEA60016.1]; PO860_15265 [WEA59034.1]; PO860_04970 [WEA61226.1]; PO860_02075 [WEA60691.1]; PO860_05875 (BcsA) [WEA62602.1]; PO860_15245 [WEA62480.1]
GT2+CEnc (1): PO860_15250 [WEA59031.1]
GT4 (13): PO860_04310 [WEA61106.1]; PO860_19570 [WEA59816.1]; PO860_06000 [WEA61420.1]; PO860_14785 [WEA58951.1]; PO860_14115 [WEA58833.1]; PO860_03665 [WEA60980.1]; PO860_15320 [WEA59045.1]; PO860_16170 [WEA59199.1]; PO860_02085 [WEA60693.1]; PO860_16165 [WEA59198.1]; PO860_02080 [WEA60692.1]; PO860_19560 [WEA62525.1]; PO860_02090 [WEA62565.1]
GT5 (1): PO860_17345 (GlgA) [WEA59410.1]
GT8 (3): PO860_14205 [WEA58848.1]; PO860_16210 [WEA59207.1]; PO860_16625 [WEA59274.1]
GT19 (1): PO860_08345 (LpxB) [WEA61846.1]
GT20 (1): PO860_00670 (OtsA) [WEA60429.1]
GT25 (1): PO860_03470 (fragment) [WEA60944.1]
GT26 (1): PO860_01770 [WEA60633.1]
GT28 (1): PO860_13440 (MurG) [WEA58711.1]
GT30 (1): PO860_02500 (WaaA) [WEA60768.1]
GT35 (1): PO860_17330 [WEA59407.1]
GT41 (1): PO860_01650 [WEA60610.1]
GT51 (4): PO860_21060 [WEA60092.1]; PO860_06455 [WEA61504.1]; PO860_19755 (MtgA) [WEA59852.1]; PO860_04430 [WEA61128.1]
GT83 (3): PO860_04975 [WEA61227.1]; PO860_04960 [WEA61225.1]; PO860_04965 [WEA62594.1]
GT84+GH189+GH94 (1): PO860_19835 [WEA59867.1]
GT119 (1): PO860_13445 (FtsW) [WEA58712.1]
GTnc (3): PO860_02625 [WEA60790.1]; PO860_16215 [WEA59208.1]; PO860_16190 [WEA59203.1]
PLnc (1): PO860_08115 [WEA61804.1]
CE4 (2): PO860_14990 (PuuE) [WEA58990.1]; PO860_05545 [WEA61335.1]
CE9 (1): PO860_19620 (NagA) [WEA59826.1]
CE11 (1): PO860_13355 (LpxC) [WEA58696.1]
CBM48+GH13 (2): PO860_17335 (GlgB) [WEA59408.1]; PO860_17355 (GlgX) [WEA59412.1]
CBM50 (2): PO860_05320 [WEA61294.1]; PO860_17125 [WEA59369.1]
CBM50+CBM50 (1): PO860_07505 [WEA61699.1]

Name of this entry: Rhizobium binxianense BJ04.